Organism: Amnimonas aquatica. Proteins placed by automatic annotation (unreviewed entries).

Sub-pathway: L-homoserine from L-aspartate
Step 1 of 3: aspartate kinase (EC 2.7.2.4). Genes: C5O18_05855 (A0A2P6ASB3)
  L-aspartate + ATP = 4-phospho-L-aspartate + ADP [RHEA:23776]
Step 2 of 3: aspartate-semialdehyde dehydrogenase (EC 1.2.1.11). Genes: asd (C5O18_04375, A0A2P6ATC0)
  L-aspartate 4-semialdehyde + phosphate + NADP(+) = 4-phospho-L-aspartate + NADPH + H(+) [RHEA:24284]
Step 3 of 3: homoserine dehydrogenase (EC 1.1.1.3). Genes: C5O18_00425 (A0A2P6AVC1)
  L-homoserine + NAD(+) = L-aspartate 4-semialdehyde + NADH + H(+) [RHEA:15757]

Sub-pathway: O-succinyl-L-homoserine from L-homoserine
Step 1 of 1: homoserine O-succinyltransferase (EC 2.3.1.46). Genes: metXS (C5O18_05635, A0A2P6ASJ5)
  L-homoserine + succinyl-CoA = O-succinyl-L-homoserine + CoA [RHEA:22008]

Sub-pathway: L-homocysteine from O-succinyl-L-homoserine
Step 1 of 1. Genes: metZ (C5O18_07295, A0A2P6ARR1)
  O-succinyl-L-homoserine + hydrogen sulfide = L-homocysteine + succinate [RHEA:27826]

Pathway: L-methionine biosynthesis via de novo pathway (amino-acid biosynthesis) in Amnimonas aquatica.
